L-histidine biosynthesis in Nitrosarchaeum koreense MY1

Class: Amino-acid biosynthesis. Proteins placed by automatic annotation (unreviewed entries).

Sub-pathway: L-histidine from 5-phospho-alpha-D-ribose 1-diphosphate
Step 1 of 9: ATP phosphoribosyltransferase (EC 2.4.2.17). Genes: MY1_1677 (F9CYN1)
  1-(5-phospho-beta-D-ribosyl)-ATP + diphosphate = 5-phospho-alpha-D-ribose 1-diphosphate + ATP [RHEA:18473]
Step 3 of 9: phosphoribosyl-AMP cyclohydrolase (EC 3.5.4.19). Genes: hisI (MY1_1669, F9CYM3)
  1-(5-phospho-beta-D-ribosyl)-5'-AMP + H2O = 1-(5-phospho-beta-D-ribosyl)-5-[(5-phospho-beta-D-ribosylamino)methylideneamino]imidazole-4-carboxamide [RHEA:20049]
Step 4 of 9: 1-(5-phosphoribosyl)-5-[(5-phosphoribosylamino)methylideneamino]imidazole-4-carboxamide isomerase (EC 5.3.1.16). Genes: hisA (MY1_1671, F9CYM5)
  1-(5-phospho-beta-D-ribosyl)-5-[(5-phospho-beta-D-ribosylamino)methylideneamino]imidazole-4-carboxamide = 5-[(5-phospho-1-deoxy-D-ribulos-1-ylimino)methylamino]-1-(5-phospho-beta-D-ribosyl)imidazole-4-carboxamide [RHEA:15469]
Step 5 of 9: imidazole glycerol-phosphate synthase (EC 4.3.2.10). Genes: hisF (MY1_1670, F9CYM4)
  5-[(5-phospho-1-deoxy-D-ribulos-1-ylimino)methylamino]-1-(5-phospho-beta-D-ribosyl)imidazole-4-carboxamide + L-glutamine = D-erythro-1-(imidazol-4-yl)glycerol 3-phosphate + 5-amino-1-(5-phospho-beta-D-ribosyl)imidazole-4-carboxamide + L-glutamate + H(+) [RHEA:24793]
Step 5 of 9: imidazole glycerol-phosphate synthase (EC 4.3.2.10); glutaminase (EC 3.5.1.2). Genes: hisH (MY1_1672, F9CYM6)
  5-[(5-phospho-1-deoxy-D-ribulos-1-ylimino)methylamino]-1-(5-phospho-beta-D-ribosyl)imidazole-4-carboxamide + L-glutamine = D-erythro-1-(imidazol-4-yl)glycerol 3-phosphate + 5-amino-1-(5-phospho-beta-D-ribosyl)imidazole-4-carboxamide + L-glutamate + H(+) [RHEA:24793]
  L-glutamine + H2O = L-glutamate + NH4(+) [RHEA:15889]
Step 9 of 9: histidinol dehydrogenase (EC 1.1.1.23). Genes: MY1_1676 (F9CYN0)
  L-histidinol + 2 NAD(+) + H2O = L-histidine + 2 NADH + 3 H(+) [RHEA:20641]
